# spermine metabolic pathway

Organism: Chlorocebus sabaeus
Source: Rat Genome Database Pathway Ontology annotations
Evidence codes: ISO sequence orthology

Polyamine metabolism plays important roles in a number of cellular processes. Spermidine and spermine are formed in two consecutive reactions carried out by distinct enzymes that employ the decarboxylated form of AdoMet as an aminopropyl donor.

Genes annotated directly (7):
- SMS (spermine synthase): ISO from SMPDB; ISO PMID:2292587; ISO PMID:23073625
- MAT2A (methionine adenosyltransferase 2A): ISO from SMPDB
- SAT1 (spermidine/spermine N1-acetyltransferase 1): ISO PMID:2292587
- AMD1 (adenosylmethionine decarboxylase 1): ISO from SMPDB; ISO PMID:10430362
- MAT2B (methionine adenosyltransferase 2 non-catalytic beta subunit): ISO from SMPDB
- ODC1 (ornithine decarboxylase 1): ISO from SMPDB; ISO PMID:10430362
- SRM (spermidine synthase): ISO from SMPDB

Identifier: PW:0000216
Parent terms: is a polyamine metabolic pathway
